EMBL GEMs Ramlibacter tataouinensis 5 10: Nucleotide Salvage Pathway
Organism: Ramlibacter tataouinensis 5 10
85 reactions and 57 genes.
The model file names no subsystems; reactions are grouped by the subsystem or pathway that their identifiers have in BiGG, VMH, KEGG or MetaCyc, so a group may be only a fragment of its pathway.

1. Adenylate kinase (ADK1), EC 2.7.4.3
   AMP + ATP ⇌ 2 ADP  (cytosol)
   Genes: WP_061494891.1

2. Adentylate kinase (GTP) (ADK3), EC 2.7.4.4
   AMP + GTP ⇌ ADP + GDP  (cytosol)
   Genes: WP_061494891.1

3. Adenylate cyclase (ADNCYC), EC 4.6.1.1
   ATP → CAMP + Diphosphate  (cytosol)
   Genes: WP_061498659.1 or WP_061500825.1 or WP_061502996.1 or WP_061503083.1 or WP_082792728.1

4. 3',5'-cyclic-nucleotide phosphodiesterase (PDE1), EC 3.1.4.53
   CAMP + H2O → AMP + H+  (cytosol)
   Genes: WP_061497249.1 or WP_061498656.1 or WP_061503440.1

5. AMP nucleosidase (AMPN), EC 3.2.2.4
   AMP + H2O → Adenine + Alpha-D-Ribose 5-phosphate  (cytosol)
   Genes: WP_061503744.1

6. Adenine phosphoribosyltransferase (ADPT), EC 2.4.2.8
   Adenine + 5-Phospho-alpha-D-ribose 1-diphosphate → AMP + Diphosphate  (cytosol)

7. Purine-nucleoside phosphorylase (Adenosine) (PUNP1), EC 2.4.2.1
   Adenosine + Phosphate ⇌ Adenine + Alpha-D-Ribose 1-phosphate  (cytosol)

8. Purine-nucleoside phosphorylase (Deoxyadenosine) (PUNP2), EC 2.4.2.1
   Deoxyadenosine + Phosphate ⇌ 2-Deoxy-D-ribose 1-phosphate + Adenine  (cytosol)

9. Deoxyuridine phosphorylase (DURIPP), EC 2.4.2.4
   Deoxyuridine + Phosphate ⇌ 2-Deoxy-D-ribose 1-phosphate + Uracil  (cytosol)
   Genes: WP_061502964.1

10. Purine-nucleoside phosphorylase (Deoxyinosine) (PUNP6), EC 2.4.2.4
   Deoxyinosine + Phosphate ⇌ 2-Deoxy-D-ribose 1-phosphate + Hypoxanthine  (cytosol)

11. Thymidine phosphorylase (TMDPP), EC 2.4.2.4
   Phosphate + Thymidine ⇌ 2-Deoxy-D-ribose 1-phosphate + Thymine  (cytosol)
   Genes: WP_061502964.1

12. Hypoxanthine dehydrogenase (HXAND), EC 1.17.1.4
   H2O + Hypoxanthine + Nicotinamide adenine dinucleotide → H+ + Nicotinamide adenine dinucleotide - reduced + Xanthine  (cytosol)
   Genes: WP_061501914.1 or WP_061503901.1 or (WP_061496737.1 and WP_082792652.1)

13. Purine-nucleoside phosphorylase (Xanthosine) (PUNP7), EC 2.4.2.1
   Phosphate + Xanthosine ⇌ Alpha-D-Ribose 1-phosphate + Xanthine  (cytosol)

14. Purine-nucleoside phosphorylase (Guanosine) (PUNP3), EC 2.4.2.15
   Guanosine + Phosphate ⇌ Guanine + Alpha-D-Ribose 1-phosphate  (cytosol)

15. Guanine deaminase (GUAD), EC 3.5.4.3
   Guanine + H+ + H2O → Ammonium + Xanthine  (cytosol)
   Genes: WP_061496683.1

16. Xanthine dehydrogenase (XAND), EC 1.17.1.4
   H2O + Nicotinamide adenine dinucleotide + Xanthine → H+ + Nicotinamide adenine dinucleotide - reduced + Urate  (cytosol)
   Genes: WP_061501914.1 or WP_061503901.1 or (WP_061496737.1 and WP_082792652.1)

17. Xanthine phosphoribosyltransferase (XPPT), EC 2.4.2.8
   5-Phospho-alpha-D-ribose 1-diphosphate + Xanthine → Diphosphate + Xanthosine 5'-phosphate  (cytosol)
   Genes: WP_061503288.1

18. 5'-nucleotidase (XMP) (NTD10), EC 3.1.3.5
   H2O + Xanthosine 5'-phosphate → Phosphate + Xanthosine  (cytosol)
   Genes: WP_061502866.1

19. Guanine phosphoribosyltransferase (GUAPRT), EC 2.4.2.8
   Guanine + 5-Phospho-alpha-D-ribose 1-diphosphate → GMP + Diphosphate  (cytosol)
   Genes: WP_061503288.1

20. Guanylate kinase (GMP:ATP) (GK1), EC 2.7.4.8
   ATP + GMP ⇌ ADP + GDP  (cytosol)
   Genes: WP_061496930.1

21. 5'-nucleotidase (GMP) (NTD9), EC 3.1.3.5
   GMP + H2O → Guanosine + Phosphate  (cytosol)
   Genes: WP_061502866.1

22. Purine-nucleoside phosphorylase (Inosine) (PUNP5), EC 2.4.2.15
   Inosine + Phosphate ⇌ Hypoxanthine + Alpha-D-Ribose 1-phosphate  (cytosol)

23. Hypoxanthine phosphoribosyltransferase (Hypoxanthine) (HXPRT), EC 2.4.2.8
   Hypoxanthine + 5-Phospho-alpha-D-ribose 1-diphosphate → IMP + Diphosphate  (cytosol)
   Genes: WP_061503288.1

24. 5'-nucleotidase (IMP) (NTD11), EC 3.1.3.5
   H2O + IMP → Inosine + Phosphate  (cytosol)
   Genes: WP_061502866.1

25. Insosine kinase (INSK), EC 2.7.1.73
   ATP + Inosine → ADP + H+ + IMP  (cytosol)

26. Uracil phosphoribosyltransferase (UPPRT), EC 2.4.2.9
   5-Phospho-alpha-D-ribose 1-diphosphate + Uracil → Diphosphate + UMP  (cytosol)
   Genes: WP_061497795.1 or WP_061503581.1

27. 5'-nucleotidase (UMP) (NTD2), EC 3.1.3.5
   H2O + UMP → Phosphate + Uridine  (cytosol)
   Genes: WP_061495508.1 or WP_061502866.1

28. Uridine kinase  ATPUridine (URIK1), EC 2.7.1.48
   ATP + Uridine → ADP + H+ + UMP  (cytosol)

29. UMP kinase (UMPK), EC 2.7.4.4
   ATP + UMP ⇌ ADP + UDP  (cytosol)
   Genes: WP_061495145.1

30. Ap4A synthetase (AP4AS), EC 2.7.7
   2 ATP + H+ → P1,P4-Bis(5'-adenosyl) tetraphosphate + Diphosphate  (cytosol)
   Genes: WP_061496181.1

31. Ap4A hydrolase (AP4AH), EC 3.6.1.41
   P1,P4-Bis(5'-adenosyl) tetraphosphate + H2O → 2 ADP + 2 H+  (cytosol)
   Genes: WP_061501143.1

32. ATP amine hydrolysis (spontaneous) (ATPHs), EC 3.5.4.18
   ATP + H+ + H2O → ITP + Ammonium  (cytosol)
   Genes: none (spontaneous)

33. Adentylate kinase (ITP) (ADK4)
   AMP + ITP ⇌ ADP + IDP  (cytosol)
   Genes: WP_061494891.1

34. Nucleoside-triphosphatase (ITP) (NTP10), EC 3.6.1.5
   H2O + ITP → H+ + IDP + Phosphate  (cytosol)
   Genes: WP_061501996.1

35. Nucleoside triphosphate pyrophosphorylase (itp) (NTPP9), EC 3.6.1.8
   H2O + ITP → H+ + IMP + Diphosphate  (cytosol)
   Genes: WP_061496917.1

36. Cytosine deaminase (CSND), EC 3.5.4.1
   Cytosine + H+ + H2O → Ammonium + Uracil  (cytosol)
   Genes: WP_061503583.1 or WP_082793438.1

37. Diguanylate cyclase (DGUNC)
   2 GTP → 2 Diphosphate + Cyclic diguanosine monophosphate  (cytosol)
   Genes: WP_061495182.1 or WP_061496943.1 or WP_061497526.1 or WP_061497827.1 or WP_061498026.1 or WP_061501218.1 or WP_061501828.1 or WP_061503900.1 or WP_082792973.1 or WP_082793339.1 or WP_082793432.1

38. GTP amine hydrolysis (spontaneous) (GTPHs)
   GTP + H+ + H2O → Ammonium + XTP  (cytosol)
   Genes: none (spontaneous)

39. Nucleoside triphosphate pyrophosphorylase (xtp) (NTPP11), EC 3.6.1.66
   H2O + XTP → H+ + Diphosphate + Xanthosine 5'-phosphate  (cytosol)
   Genes: WP_061496917.1

40. Guanylate cyclase (GUACYC), EC 4.6.1.2
   GTP → 3',5'-Cyclic GMP + Diphosphate  (cytosol)
   Genes: WP_061500825.1 or WP_061502996.1

41. 3',5'-cyclic-nucleotide phosphodiesterase (PDE4), EC 3.1.4.35
   3',5'-Cyclic GMP + H2O → GMP + H+  (cytosol)
   Genes: WP_061497249.1 or WP_061503440.1

42. Linear diguanylate phosphodiesterase (LDGUNPD)
   H2O + 5-Phosphoguanylyl(3->5)guanosine → 2 GMP + H+  (cytosol)

43. Nucleoside-diphosphate kinase (ATP:GDP) (NDPK1), EC 2.7.4.6
   ATP + GDP ⇌ ADP + GTP  (cytosol)
   Genes: WP_061494891.1 or WP_061503257.1

44. Nucleoside-diphosphate kinase (ATP:UDP) (NDPK2), EC 2.7.4.6
   ATP + UDP ⇌ ADP + UTP  (cytosol)
   Genes: WP_061494891.1 or WP_061503257.1

45. Nicotinate-nucleotide adenylyltransferase (NNATr), EC 2.7.7.18
   ATP + H+ + Nicotinate D-ribonucleotide ⇌ Deamino-NAD+ + Diphosphate  (cytosol)
   Genes: WP_082793455.1

46. 5'-nucleotidase (CMP) (NTD4), EC 3.1.3.91
   CMP + H2O → Cytidine + Phosphate  (cytosol)
   Genes: WP_061502866.1

47. Cytidine deaminase (CYTD), EC 3.5.4.5
   Cytidine + H+ + H2O → Ammonium + Uridine  (cytosol)
   Genes: WP_082793251.1

48. 5'-nucleotidase (AMP) (NTD7), EC 3.1.3.5
   AMP + H2O → Adenosine + Phosphate  (cytosol)
   Genes: WP_061502866.1

49. Adenosine deaminase (ADA), EC 3.5.4.4
   Adenosine + H+ + H2O → Inosine + Ammonium  (cytosol)
   Genes: WP_061503678.1

50. Adenosine kinase (ADNK1), EC 2.7.1.74
   Adenosine + ATP → ADP + AMP + H+  (cytosol)
   Genes: WP_061494891.1 or WP_061496442.1

51. Nucleoside-triphosphatase (GTP) (NTP3), EC 3.6.5.6
   GTP + H2O → GDP + H+ + Phosphate  (cytosol)
   Genes: WP_061501996.1

52. Nucleoside triphosphate pyrophosphorylase (gtp) (NTPP2), EC 3.6.1.8
   GTP + H2O → GMP + H+ + Diphosphate  (cytosol)
   Genes: WP_061496316.1

53. Ribonucleoside-diphosphate reductase (ADP) (RNDR1), EC 1.17.4.1
   ADP + Reduced thioredoxin → DADP + H2O + Oxidized thioredoxin  (cytosol)
   Genes: WP_061495071.1 or WP_061498480.1 or (WP_061498019.1 and WP_061498022.1)

54. Deoxyadenylate kinase (DADK), EC 2.7.4.3
   ATP + DAMP ⇌ ADP + DADP  (cytosol)
   Genes: WP_061494891.1 or WP_061500260.1

55. Nucleoside-diphosphate kinase (ATP:dADP) (NDPK8), EC 2.7.4.6
   ATP + DADP ⇌ ADP + DATP  (cytosol)
   Genes: WP_061494891.1 or WP_061503257.1

56. DATP amine hydrolysis (spontaneous) (DATPHs)
   DATP + H+ + H2O → DITP + Ammonium  (cytosol)
   Genes: none (spontaneous)

57. Nucleoside triphosphate pyrophosphorylase (ditp) (NTPP10), EC 3.6.1.66
   DITP + H2O → DIMP + H+ + Diphosphate  (cytosol)
   Genes: WP_061496917.1

58. 5'-nucleotidase (dIMP) (NTD12)
   DIMP + H2O → Deoxyinosine + Phosphate  (cytosol)
   Genes: WP_061502866.1

59. Nucleoside triphosphate pyrophosphorylase (datp) (NTPP5), EC 3.6.1.19
   DATP + H2O → DAMP + H+ + Diphosphate  (cytosol)
   Genes: WP_061496338.1

60. 5'-nucleotidase (dAMP) (NTD6), EC 3.1.3.89
   DAMP + H2O → Deoxyadenosine + Phosphate  (cytosol)
   Genes: WP_061502866.1

61. Deoxyadenosine deaminase (DADA), EC 3.5.4.4
   Deoxyadenosine + H+ + H2O → Deoxyinosine + Ammonium  (cytosol)
   Genes: WP_061503678.1

62. Ribonucleoside-diphosphate reductase (GDP) (RNDR2), EC 1.17.4.1
   GDP + Reduced thioredoxin → DGDP + H2O + Oxidized thioredoxin  (cytosol)
   Genes: WP_061495071.1 or WP_061498480.1 or (WP_061498019.1 and WP_061498022.1)

63. Deoxyguanylate kinase (dGMP:ATP) (DGK1), EC 2.7.4.8
   ATP + DGMP ⇌ ADP + DGDP  (cytosol)
   Genes: WP_061496930.1

64. Nucleoside-diphosphate kinase (ATP:dGDP) (NDPK5), EC 2.7.4.6
   ATP + DGDP ⇌ ADP + DGTP  (cytosol)
   Genes: WP_061494891.1 or WP_061503257.1

65. Nucleoside triphosphate pyrophosphorylase (dgtp) (NTPP1), EC 3.6.1.19
   DGTP + H2O → DGMP + H+ + Diphosphate  (cytosol)
   Genes: WP_061496316.1

66. 5'-nucleotidase (dGMP) (NTD8), EC 3.1.3.89
   DGMP + H2O → Deoxyguanosine + Phosphate  (cytosol)
   Genes: WP_061502866.1

67. Nucleoside triphosphate tripolyhydrolase (NTPTP1), EC 3.1.5.1
   DGTP + H2O → Deoxyguanosine + Inorganic triphosphate  (cytosol)
   Genes: WP_061500702.1

68. Ribonucleoside-diphosphate reductase (UDP) (RNDR4), EC 1.17.4.1
   Reduced thioredoxin + UDP → DUDP + H2O + Oxidized thioredoxin  (cytosol)
   Genes: WP_061495071.1 or WP_061498480.1 or (WP_061498019.1 and WP_061498022.1)

69. Nucleoside-diphosphate kinase (ATP:dUDP) (NDPK6), EC 2.7.4.6
   ATP + DUDP ⇌ ADP + DUTP  (cytosol)
   Genes: WP_061494891.1 or WP_061503257.1

70. DUTP diphosphatase (DUTPDP), EC 3.6.1.23
   DUTP + H2O → DUMP + H+ + Diphosphate  (cytosol)
   Genes: WP_061495767.1

71. 5'-nucleotidase (dUMP) (NTD1), EC 3.1.3.89
   DUMP + H2O → Deoxyuridine + Phosphate  (cytosol)
   Genes: WP_061495508.1 or WP_061502866.1

72. Thymidylate synthase (TMDS), EC 2.1.1.45
   DUMP + 5,10-Methylenetetrahydrofolate → 7,8-Dihydrofolate + DTMP  (cytosol)
   Genes: WP_061502468.1

73. DTMP kinase (DTMPK), EC 2.7.4.9
   ATP + DTMP ⇌ ADP + DTDP  (cytosol)
   Genes: WP_061503490.1

74. Nucleoside-diphosphate kinase (ATP:dTDP) (NDPK4), EC 2.7.4.6
   ATP + DTDP ⇌ ADP + DTTP  (cytosol)
   Genes: WP_061494891.1 or WP_061503257.1

75. 5'-nucleotidase (dTMP) (NTD5), EC 3.1.3.89
   DTMP + H2O → Phosphate + Thymidine  (cytosol)
   Genes: WP_061495508.1 or WP_061502866.1

76. Uridylate kinase (dUMP) (URIDK2r), EC 2.7.4.9
   ATP + DUMP ⇌ ADP + DUDP  (cytosol)
   Genes: WP_061495145.1 or WP_061503490.1

77. DCTP deaminase (DCTPD), EC 3.5.4.13
   DCTP + H+ + H2O → DUTP + Ammonium  (cytosol)
   Genes: WP_061496680.1

78. Deoxycytidine deaminase (DCYTD), EC 3.5.4.5
   Deoxycytidine + H+ + H2O → Deoxyuridine + Ammonium  (cytosol)
   Genes: WP_082793251.1

79. Nucleoside-diphosphate kinase (ATP:CDP) (NDPK3), EC 2.7.4.6
   ATP + CDP ⇌ ADP + CTP  (cytosol)
   Genes: WP_061494891.1 or WP_061503257.1

80. Nucleoside-triphosphatase (CTP) (NTP5), EC 3.6.1.5
   CTP + H2O → CDP + H+ + Phosphate  (cytosol)
   Genes: WP_061501996.1

81. Ribonucleoside-diphosphate reductase (CDP) (RNDR3), EC 1.17.4.1
   CDP + Reduced thioredoxin → DCDP + H2O + Oxidized thioredoxin  (cytosol)
   Genes: WP_061495071.1 or WP_061498480.1 or (WP_061498019.1 and WP_061498022.1)

82. Nucleoside-diphosphate kinase (ATP:dCDP) (NDPK7), EC 2.7.4.6
   ATP + DCDP ⇌ ADP + DCTP  (cytosol)
   Genes: WP_061494891.1 or WP_061503257.1

83. Nucleoside triphosphate pyrophosphorylase (dctp) (NTPP3), EC 3.6.1.65
   DCTP + H2O → DCMP + H+ + Diphosphate  (cytosol)
   Genes: WP_061496316.1

84. 5'-nucleotidase (dCMP) (NTD3), EC 3.1.3.89
   DCMP + H2O → Deoxycytidine + Phosphate  (cytosol)
   Genes: WP_061502866.1

85. Nucleoside triphosphate pyrophosphorylase (ctp) (NTPP4), EC 3.6.1.8
   CTP + H2O → CMP + H+ + Diphosphate  (cytosol)
   Genes: WP_061496316.1

Genes: WP_061503678.1, WP_061494891.1, WP_061498659.1, WP_061500825.1, WP_061502996.1, WP_061503083.1, WP_082792728.1, WP_061496442.1, WP_061503744.1, WP_061501143.1, WP_061496181.1, WP_061503583.1, WP_082793438.1, WP_082793251.1, WP_061500260.1, WP_061496680.1, WP_061496930.1, WP_061495182.1, WP_061496943.1, WP_061497526.1, WP_061497827.1, WP_061498026.1, WP_061501218.1, WP_061501828.1, WP_061503900.1, WP_082792973.1, WP_082793339.1, WP_082793432.1, WP_061503490.1, WP_061502964.1, WP_061495767.1, WP_061496683.1, WP_061503288.1, WP_061501914.1, WP_061503901.1, WP_061496737.1, WP_082792652.1, WP_061503257.1, WP_082793455.1, WP_061495508.1, WP_061502866.1, WP_061501996.1, WP_061496316.1, WP_061496917.1, WP_061496338.1, WP_061500702.1, WP_061497249.1, WP_061498656.1, WP_061503440.1, WP_061495071.1, WP_061498480.1, WP_061498019.1, WP_061498022.1, WP_061502468.1, WP_061495145.1, WP_061497795.1, WP_061503581.1